MapMan bin: Lipid metabolism > lipid degradation > fatty acid degradation > alpha-oxidation
Species: Triticum dicoccoides
Database: MapMan bin assignment (PLAZA 5.0)
Identifier: 5.7.3.4
Parent bin: Lipid metabolism > lipid degradation > fatty acid degradation
Child terms with annotated genes: Lipid metabolism > lipid degradation > fatty acid degradation > alpha-oxidation > alpha dioxygenase (3)

Lipid metabolism > lipid degradation > fatty acid degradation > alpha-oxidation > alpha dioxygenase (3):
- TRIDC4AG012300
- LOC119326475 (alpha-dioxygenase 1-like)
- TRIDC6BG005540
